EMBL GEMs Oerskovia turbata NRRL B 8019: Amino Acid Metabolism
Organism: Oerskovia turbata NRRL B 8019
4 reactions and 7 genes.
The model file names no subsystems; reactions are grouped by the subsystem or pathway that their identifiers have in BiGG, VMH, KEGG or MetaCyc, so a group may be only a fragment of its pathway.

1. L-alanine dehydrogenase (ALAD_L), EC 1.4.1.1
   L-Alanine + H2O + NAD+ → H+ + NADH + Ammonium + Pyruvate  (cytosol)
   Genes: WP_030152301.1 or WP_084689710.1

2. Pyridoxal-5-phosphate synthase (PLPS)
   Glyceraldehyde 3-phosphate + L-Glutamine + Alpha-D-Ribose 5-phosphate → L-Glutamate + H+ + 3 H2O + Phosphate + Pyridoxal 5'-phosphate  (cytosol)
   Genes: WP_030151422.1 and WP_084690052.1

3. Ornithine transacetylase (ORNTAC), EC 2.3.1.35
   N2-Acetyl-L-ornithine + L-Glutamate ⇌ N-Acetyl-L-glutamate + Ornithine  (cytosol)
   Genes: WP_030150455.1 or WP_051702975.1

4. PUTA3, EC 1.2.1.88
   L-Glutamate 5-semialdehyde + H2O + NAD+ → L-Glutamate + 2 H+ + NADH  (cytosol)
   Genes: WP_084689728.1